Ligand: SDC2
Organism: Pan troglodytes

Receptors in cell-cell communication lists:
- ADGRA2: listed by ConnectomeDB2025; inferred from the human pair; PMID 30477585
- PTPRJ: listed by ConnectomeDB2025; inferred from the human pair; PMID 21813734